One subsystem of EMBL GEMs Cryptosporangium aurantiacum DSM 46144, a genome-scale metabolic model of Cryptosporangium aurantiacum DSM 46144: 4 reactions and 9 genes.
The model file names no subsystems; reactions are grouped by the subsystem or pathway that their identifiers have in BiGG, VMH, KEGG or MetaCyc, so a group may be only a fragment of its pathway.

1. Methylglyoxal synthase, EC 4.2.3.3
   Dihydroxyacetone phosphate -> Methylglyoxal + Phosphate  (cytosol)
   Genes: WP_073257623.1 (can also be spontaneous)

2. Aldose reductase (methylglyoxal), EC 1.1.1.-
   H+ + Methylglyoxal + NADPH -> Acetol + NADP+  (cytosol)
   Genes: WP_073252303.1 or WP_073254450.1 or WP_073260524.1 or WP_073261128.1

3. Lactoylglutathione lyase, EC 4.4.1.5
   Reduced glutathione + Methylglyoxal -> (R)-S-Lactoylglutathione  (cytosol)
   Genes: WP_073251745.1 or WP_073258311.1

4. Hydroxyacylglutathione hydrolase, EC 3.1.2.6
   H2O + (R)-S-Lactoylglutathione -> Reduced glutathione + H+ + D-Lactate  (cytosol)
   Genes: WP_073250984.1 or WP_084740805.1

Genes: WP_073252303.1, WP_073254450.1, WP_073260524.1, WP_073261128.1, WP_073250984.1, WP_084740805.1, WP_073251745.1, WP_073258311.1, WP_073257623.1

Subsystem: Methylglyoxal Metabolism